Organism: Pseudodesulfovibrio aespoeensis Aspo-2, genome GCF_000176915.2 (Thermodesulfobacteriota); 5 of 5 orthologous groups of one pathway present.

- GcvP1, Glycine cleavage system protein P (pyridoxal-binding), N-terminal domain (COG0403; EC 1.4.4.2): DAES_RS10910 (WP_013515081.1, 444 aa)
- GcvP2, Glycine cleavage system protein P (pyridoxal-binding), C-terminal domain (COG1003; EC 1.4.4.2): DAES_RS10915 (WP_013515082.1, 480 aa)
- GcvT, Glycine cleavage system protein T (aminomethyltransferase) (COG0404; EC 2.1.2.10): DAES_RS07860 (WP_013514504.1, 360 aa)
- GcvH, Glycine cleavage system protein H (lipoate-binding) (COG0509): DAES_RS10905 (WP_013515080.1, 126 aa)
- Lpd, Dihydrolipoyl dehydrogenase (COG1249; EC 1.8.1.4): DAES_RS07020 (WP_013514339.1, 446 aa), DAES_RS10920 (WP_013515083.1, 453 aa)

Pathway or system: Glycine cleavage.
